Citrate cycle (TCA cycle) - Acinetobacter baylyi
KEGG pathway aci00020
Organism: Acinetobacter baylyi (Prokaryotes > Bacteria > other Gammaproteobacteria > Acinetobacter)
The steps and any description are KEGG's general ones. This genome's genes are matched to them by orthology.
Class: Metabolism > Carbohydrate metabolism

## Citrate cycle (TCA cycle, Krebs cycle) (module M00009, complete in this genome)
Step 1: Acetyl-CoA + Oxaloacetate <=> Citrate. Citrate + CoA <=> Acetyl-CoA + H2O + Oxaloacetate (R00351, EC 2.3.3.1, 2.3.3.5). Catalysed by citrate synthase: gltA (ACIAD2886); 2-methylcitrate synthase: prpC (ACIAD2756).
Step 2: Citrate <=> Isocitrate. Citrate <=> cis-Aconitate + H2O (R01325, EC 4.2.1.3). Catalysed by aconitate hydratase 2 / 2-methylisocitrate dehydratase: acnB (ACIAD2395); aconitate hydratase A / 2-methylisocitrate dehydratase: acnA (ACIAD3090). Then: Isocitrate <=> cis-Aconitate + H2O (R01900, EC 4.2.1.3). Catalysed by aconitate hydratase 2 / 2-methylisocitrate dehydratase: acnB; aconitate hydratase A / 2-methylisocitrate dehydratase: acnA. Alternatively: Citrate <=> Isocitrate (R01324, EC 4.2.1.3). Catalysed by aconitate hydratase 2 / 2-methylisocitrate dehydratase: acnB; aconitate hydratase A / 2-methylisocitrate dehydratase: acnA.
Step 3: Isocitrate => 2-Oxoglutarate. Isocitrate + NADP+ <=> Oxalosuccinate + NADPH + H+ (R01899, EC 1.1.1.42). Catalysed by isocitrate dehydrogenase: idh (ACIAD1187), icd (ACIAD1190). Then: Oxalosuccinate <=> 2-Oxoglutarate + CO2 (R00268, EC 1.1.1.42). Catalysed by isocitrate dehydrogenase: idh, icd. Alternatively: Isocitrate + NADP+ <=> 2-Oxoglutarate + CO2 + NADPH + H+ (R00267, EC 1.1.1.42). Catalysed by isocitrate dehydrogenase: idh, icd.
Step 4: 2-Oxoglutarate + Enzyme N6-(lipoyl)lysine => [Dihydrolipoyllysine-residue succinyltransferase] S-succinyldihydrolipoyllysine. 2-Oxoglutarate + Thiamin diphosphate <=> 3-Carboxy-1-hydroxypropyl-ThPP + CO2 (R00621, EC 1.2.4.2). Catalysed by 2-oxoglutarate dehydrogenase E1 component: sucA (ACIAD2876). Then: 3-Carboxy-1-hydroxypropyl-ThPP + Enzyme N6-(lipoyl)lysine <=> [Dihydrolipoyllysine-residue succinyltransferase] S-succinyldihydrolipoyllysine + Thiamin diphosphate (R03316, EC 1.2.4.2). Catalysed by 2-oxoglutarate dehydrogenase E1 component: sucA. Alternatively: 2-Oxoglutarate + Enzyme N6-(lipoyl)lysine <=> [Dihydrolipoyllysine-residue succinyltransferase] S-succinyldihydrolipoyllysine + CO2 (R01700, EC 1.2.4.2). Catalysed by 2-oxoglutarate dehydrogenase E1 component: sucA.
Step 5: [Dihydrolipoyllysine-residue succinyltransferase] S-succinyldihydrolipoyllysine <=> Succinyl-CoA + Enzyme N6-(dihydrolipoyl)lysine. Succinyl-CoA + Enzyme N6-(dihydrolipoyl)lysine <=> CoA + [Dihydrolipoyllysine-residue succinyltransferase] S-succinyldihydrolipoyllysine (R02570, EC 2.3.1.61). Catalysed by 2-oxoglutarate dehydrogenase E2 component (dihydrolipoamide succinyltransferase): sucB (ACIAD2875).
Step 6: Enzyme N6-(dihydrolipoyl)lysine <=> Enzyme N6-(lipoyl)lysine. Enzyme N6-(dihydrolipoyl)lysine + NAD+ <=> Enzyme N6-(lipoyl)lysine + NADH + H+ (R07618, EC 1.8.1.4). Catalysed by dihydrolipoyl dehydrogenase: acoL (ACIAD1020), lpd (ACIAD2874), ACIAD3145.
Step 7: Succinyl-CoA <=> Succinate. ATP + Succinate + CoA <=> ADP + Orthophosphate + Succinyl-CoA (R00405, EC 6.2.1.5). Catalysed by succinyl-CoA synthetase alpha subunit: sucD (ACIAD2872); succinyl-CoA synthetase beta subunit: sucC (ACIAD2873). Alternatively: Succinyl-CoA + Acetate <=> Acetyl-CoA + Succinate (R10343, EC 2.8.3.18). Catalysed by succinyl-CoA:acetate CoA-transferase: ACIAD3390.
Step 8: Succinate <=> Fumarate. Quinone + Succinate <=> Hydroquinone + Fumarate (R02164, EC 1.3.5.1). Catalysed by succinate dehydrogenase flavoprotein subunit: sdhA (ACIAD2880); succinate dehydrogenase iron-sulfur subunit: sdhB (ACIAD2879); succinate dehydrogenase cytochrome b subunit: sdhC (ACIAD2882); succinate dehydrogenase membrane anchor subunit: sdhD (ACIAD2881).
Step 9: Fumarate <=> (S)-Malate. (S)-Malate <=> Fumarate + H2O (R01082, EC 4.2.1.2). Catalysed by fumarate hydratase, class I: fumA (ACIAD0538); fumarate hydratase, class II: fumC (ACIAD1890).
Step 10: (S)-Malate => Oxaloacetate. (S)-Malate + NAD+ <=> Oxaloacetate + NADH + H+ (R00342, EC 1.1.1.37). Catalysed by malate dehydrogenase: mdh (ACIAD3155). Alternatively: (S)-Malate + Quinone <=> Oxaloacetate + Hydroquinone (R00361, EC 1.1.5.4). Catalysed by malate dehydrogenase (quinone): mqo (ACIAD1007).

## Pyruvate oxidation, pyruvate => acetyl-CoA (module M00307, complete in this genome)
Step 1: Pyruvate + Thiamin diphosphate => 2-(alpha-Hydroxyethyl)thiamine diphosphate. Pyruvate + Thiamin diphosphate <=> 2-(alpha-Hydroxyethyl)thiamine diphosphate + CO2 (R00014, EC 1.2.4.1). Catalysed by pyruvate dehydrogenase E1 component: aceE (ACIAD3507).
Step 2: 2-(alpha-Hydroxyethyl)thiamine diphosphate + Enzyme N6-(lipoyl)lysine <=> [Dihydrolipoyllysine-residue acetyltransferase] S-acetyldihydrolipoyllysine + Thiamin diphosphate (R03270, EC 1.2.4.1). Catalysed by pyruvate dehydrogenase E1 component: aceE.
Step 3: [Dihydrolipoyllysine-residue acetyltransferase] S-acetyldihydrolipoyllysine <=> Acetyl-CoA + Enzyme N6-(dihydrolipoyl)lysine. Acetyl-CoA + Enzyme N6-(dihydrolipoyl)lysine <=> CoA + [Dihydrolipoyllysine-residue acetyltransferase] S-acetyldihydrolipoyllysine (R02569, EC 2.3.1.12). Catalysed by pyruvate dehydrogenase E2 component (dihydrolipoyllysine-residue acetyltransferase): acoC (ACIAD1019), aceF (ACIAD3506).
- Alternative to steps 1-3: Pyruvate => Acetyl-CoA. Pyruvate + CoA + NAD+ <=> Acetyl-CoA + CO2 + NADH + H+ (R00209, EC 1.2.1.104). Catalysed by pyruvate dehydrogenase E1 component: aceE; dihydrolipoyl dehydrogenase: acoL, lpd, ACIAD3145; pyruvate dehydrogenase E2 component (dihydrolipoyllysine-residue acetyltransferase): acoC, aceF.
Step 4: Enzyme N6-(dihydrolipoyl)lysine <=> Enzyme N6-(lipoyl)lysine. Reaction R07618 (acoL, lpd, ACIAD3145), as in step 6 of module M00009.

## Further reactions
- Oxaloacetate => Phosphoenolpyruvate. GTP + Oxaloacetate <=> GDP + Phosphoenolpyruvate + CO2 (R00431, EC 4.1.1.32). Catalysed by phosphoenolpyruvate carboxykinase (GTP): pckG (ACIAD2842).
- Oxaloacetate => Phosphoenolpyruvate. ITP + Oxaloacetate <=> IDP + Phosphoenolpyruvate + CO2 (R00726, EC 4.1.1.32). Catalysed by phosphoenolpyruvate carboxykinase (GTP): pckG.

## Modules complete in this genome
- Citrate cycle, first carbon oxidation, oxaloacetate => 2-oxoglutarate (M00010)
- Citrate cycle, second carbon oxidation, 2-oxoglutarate => oxaloacetate (M00011)
- Gluconeogenesis, oxaloacetate => fructose-6P (M00003)
- Citrate cycle (TCA cycle, Krebs cycle) (M00009)
- Pyruvate oxidation, pyruvate => acetyl-CoA (M00307)
- Methylcitrate cycle (M00982)
